Organism: Amycolatopsis saalfeldensis. Proteins placed by automatic annotation (unreviewed entries).

Sub-pathway: S-adenosyl-L-methionine from L-methionine
Step 1 of 1: methionine adenosyltransferase (EC 2.5.1.6). Genes: metK (SAMN04489732_10999, A0A1H8XVJ4)
  L-methionine + ATP + H2O = S-adenosyl-L-methionine + phosphate + diphosphate [RHEA:21080]

Pathway: S-adenosyl-L-methionine biosynthesis (amino-acid biosynthesis) in Amycolatopsis saalfeldensis.
